# Glutathione metabolism - Salipaludibacillus sp. LMS25
KEGG pathway slms00480
Organism: Salipaludibacillus sp. LMS25 (Prokaryotes > Bacteria > Bacilli > Salipaludibacillus)
Projected from a reference pathway through KEGG orthologs, so not all of it need apply to this organism.
Class: Metabolism > Metabolism of other amino acids

Reactions:
- 5-Oxoproline => L-Glutamate. ATP + 5-Oxoproline + 2 H2O <=> ADP + Orthophosphate + L-Glutamate (R00251, EC 3.5.2.9). Catalysed by 5-oxoprolinase (ATP-hydrolysing) subunit A: MM221_07325.
- Glutathione => Glutathione disulfide. Hydrogen peroxide + 2 Glutathione <=> Glutathione disulfide + 2 H2O (R00274, EC 1.11.1.9). Catalysed by glutathione peroxidase: MM221_19685.
- Glutathione => Cys-Gly + L-Glutamate. Glutathione + H2O <=> Cys-Gly + L-Glutamate (R00494, EC 3.4.19.13). Catalysed by gamma-glutamyltranspeptidase / glutathione hydrolase: MM221_15875.
- Glutathione + L-Amino acid => (5-L-Glutamyl)-L-amino acid + Cys-Gly. Glutathione + L-Amino acid <=> Cys-Gly + (5-L-Glutamyl)-L-amino acid (R01262, EC 2.3.2.2). Catalysed by gamma-glutamyltranspeptidase / glutathione hydrolase: MM221_15875.
- R-S-Glutathione => R-S-Cysteinylglycine + L-Glutamate. R-S-Glutathione + H2O <=> R-S-Cysteinylglycine + L-Glutamate (R03916, EC 2.3.2.2). Catalysed by gamma-glutamyltranspeptidase / glutathione hydrolase: MM221_15875.
- NADP+ => NADPH. Isocitrate + NADP+ <=> 2-Oxoglutarate + CO2 + NADPH + H+ (R00267, EC 1.1.1.42). Catalysed by isocitrate dehydrogenase: icd (MM221_03035).
- Putrescine => Spermidine. S-Adenosylmethioninamine + Putrescine <=> 5'-Methylthioadenosine + Spermidine (R01920, EC 2.5.1.16). Catalysed by spermidine synthase: speE (MM221_07025).
- Cadaverine => Aminopropylcadaverine. S-Adenosylmethioninamine + Cadaverine <=> 5'-Methylthioadenosine + Aminopropylcadaverine (R08359, EC 2.5.1.16). Catalysed by spermidine synthase: speE.

Compounds on the reference map, across all species:
NADPH; NADP+; Acetyl-CoA; L-Glutamate; Glycine; Glutathione; Ascorbate; L-Ornithine; L-Cysteine; Glutathione disulfide; Putrescine; L-Amino acid; Spermidine; gamma-L-Glutamyl-L-cysteine; Spermine; RX; Cys-Gly; Cadaverine; 5-Oxoproline; Trypanothione; R-S-Glutathione; Trypanothione disulfide; Bis-gamma-glutamylcystine; (5-L-Glutamyl)-L-amino acid; Dehydroascorbate; S-Substituted L-cysteine; S-Substituted N-acetyl-L-cysteine; R-S-Cysteinylglycine; Glutathionylspermidine; Glutathionylspermine; Bis(glutathionyl)spermine; Bis(glutathionyl)spermine disulfide; Aminopropylcadaverine; Glutathionylaminopropylcadaverine; Homotrypanothione; Homotrypanothione disulfide; Tryparedoxin; Tryparedoxin disulfide

Related pathways:
- Arginine biosynthesis; Alanine, aspartate and glutamate metabolism; Cysteine and methionine metabolism; Taurine and hypotaurine metabolism; Cyanoamino acid metabolism
